L-arginine biosynthesis in Luteipulveratus halotolerans

Class: Amino-acid biosynthesis. Proteins placed by automatic annotation (unreviewed entries).

Sub-pathway: N(2)-acetyl-L-ornithine from L-glutamate
Step 1 of 4: amino-acid N-acetyltransferase (EC 2.3.1.1); glutamate N-acetyltransferase (EC 2.3.1.35). Genes: argJ (VV01_09690, A0A0L6CHT3)
  L-glutamate + acetyl-CoA = N-acetyl-L-glutamate + CoA + H(+) [RHEA:24292]
  N(2)-acetyl-L-ornithine + L-glutamate = N-acetyl-L-glutamate + L-ornithine [RHEA:15349]
Step 2 of 4: acetylglutamate kinase (EC 2.7.2.8). Genes: argB (VV01_09685, A0A0L6CHS6)
  N-acetyl-L-glutamate + ATP = N-acetyl-L-glutamyl 5-phosphate + ADP [RHEA:14629]
Step 3 of 4: N-acetyl-gamma-glutamyl-phosphate reductase (EC 1.2.1.38). Genes: argC (VV01_09695, A0A0L6CNW1)
  N-acetyl-L-glutamate 5-semialdehyde + phosphate + NADP(+) = N-acetyl-L-glutamyl 5-phosphate + NADPH + H(+) [RHEA:21588]
Step 4 of 4: acetylornithine transaminase (EC 2.6.1.11). Genes: argD (VV01_09680, A0A0L6CIA0)
  N(2)-acetyl-L-ornithine + 2-oxoglutarate = N-acetyl-L-glutamate 5-semialdehyde + L-glutamate [RHEA:18049]

Sub-pathway: carbamoyl phosphate from bicarbonate
Step 1 of 1: carbamoyl-phosphate synthase (glutamine-hydrolyzing) (EC 6.3.5.5). Genes: carA (VV01_09380, A0A0L6CHN4)
  hydrogencarbonate + L-glutamine + 2 ATP + H2O = carbamoyl phosphate + L-glutamate + 2 ADP + phosphate + 2 H(+) [RHEA:18633]
  L-glutamine + H2O = L-glutamate + NH4(+) [RHEA:15889]
Step 1 of 1: carbamoyl-phosphate synthase (glutamine-hydrolyzing) (EC 6.3.5.5); carbamoyl-phosphate synthase (ammonia) (EC 6.3.4.16). Genes: carB (VV01_09375, A0A0L6CHM8)
  hydrogencarbonate + L-glutamine + 2 ATP + H2O = carbamoyl phosphate + L-glutamate + 2 ADP + phosphate + 2 H(+) [RHEA:18633]
  hydrogencarbonate + NH4(+) + 2 ATP = carbamoyl phosphate + 2 ADP + phosphate + 2 H(+) [RHEA:18029]

Sub-pathway: L-arginine from L-ornithine and carbamoyl phosphate
Step 2 of 3: argininosuccinate synthase (EC 6.3.4.5). Genes: argG (VV01_09550, A0A0L6CIK0)
  L-citrulline + L-aspartate + ATP = 2-(N(omega)-L-arginino)succinate + AMP + diphosphate + H(+) [RHEA:10932]
Step 3 of 3: argininosuccinate lyase (EC 4.3.2.1). Genes: argH (VV01_09665, A0A0L6CNL6)
  2-(N(omega)-L-arginino)succinate = fumarate + L-arginine [RHEA:24020]

Not placed at a step:
Other members. Genes: argR (VV01_09670, A0A0L6CIL4)
